Organism: Solanum lycopersicum
Source: MapMan bin assignment (PLAZA 5.0)

Component TUG1 (1):
- LOC101260712 (tubulin gamma-1 chain)

Component GCP2 (1):
LOC101262474

Component GCP3 (1):
LOC101243735

Component GCP4 (1):
LOC101244901

Component GCP5 (1):
LOC101263207

Component GCP6 (1):
- Solyc11g071570.3

Regulatory component GCP-WD/NEDD1 (1):
- LOC101257744 (protein NEDD1)

MapMan bin: Cytoskeleton organisation > microtubular network > microtubule Tubulin heterodimer formation > gamma-Tubulin Ring Complex (gamma-TuRC)
Identifier: 20.1.2.1
Parent bin: Cytoskeleton organisation > microtubular network > microtubule Tubulin heterodimer formation
Child terms with annotated genes: Cytoskeleton organisation > microtubular network > microtubule Tubulin heterodimer formation > gamma-Tubulin Ring Complex (gamma-TuRC) > gamma tubulin component TUG1 (1); Cytoskeleton organisation > microtubular network > microtubule Tubulin heterodimer formation > gamma-Tubulin Ring Complex (gamma-TuRC) > component GCP2 (1); Cytoskeleton organisation > microtubular network > microtubule Tubulin heterodimer formation > gamma-Tubulin Ring Complex (gamma-TuRC) > component GCP3 (1); Cytoskeleton organisation > microtubular network > microtubule Tubulin heterodimer formation > gamma-Tubulin Ring Complex (gamma-TuRC) > component GCP4 (1); Cytoskeleton organisation > microtubular network > microtubule Tubulin heterodimer formation > gamma-Tubulin Ring Complex (gamma-TuRC) > component GCP5 (1); Cytoskeleton organisation > microtubular network > microtubule Tubulin heterodimer formation > gamma-Tubulin Ring Complex (gamma-TuRC) > component GCP6 (1); Cytoskeleton organisation > microtubular network > microtubule Tubulin heterodimer formation > gamma-Tubulin Ring Complex (gamma-TuRC) > regulatory component GCP-WD/NEDD1 (1)
